Organism: Lupinus albus
Source: MapMan bin assignment (PLAZA 5.0)

Adenylate kinase (10):
Lalb_Chr01g0000151 Lalb_Chr07g0183291 Lalb_Chr08g0237051 Lalb_Chr11g0069661 Lalb_Chr12g0202121 Lalb_Chr14g0363201 Lalb_Chr20g0112891 Lalb_Chr21g0314571 Lalb_Chr23g0275791 Lalb_Chr25g0289291

Guanylate kinase (3):
Lalb_Chr20g0110791, Lalb_Chr25g0287371, Lalb_Chr20g0118351

MapMan bin: Nucleotide metabolism > purines > phosphotransfers
Identifier: 6.1.4
Parent bin: Nucleotide metabolism > purines
Child terms with annotated genes: Nucleotide metabolism > purines > phosphotransfers > adenylate kinase (10); Nucleotide metabolism > purines > phosphotransfers > guanylate kinase (3)
